# Mismatch repair - Pyricularia pennisetigena
KEGG pathway ppei03430
Organism: Pyricularia pennisetigena (Eukaryotes > Fungi > Ascomycetes > Sordariomycetes)
Derived from the reference map by orthology, which does not show that the pathway is active here.
Class: Genetic Information Processing > Replication and repair

Genes
- PpBr36_08524: hypothetical protein [K03657; EC 5.6.2.4]
- PpBr36_01233: hypothetical protein [K10858]
- PpBr36_01749: hypothetical protein [K08734]
- PpBr36_08437: hypothetical protein [K08737]
- PpBr36_08263: hypothetical protein [K08735]
- PpBr36_07645: hypothetical protein [K08736]
- PpBr36_06425: uncharacterized protein [K08739]
- PpBr36_06333: uncharacterized protein [K10754]
- PpBr36_00198: hypothetical protein [K10755]
- PpBr36_02437: hypothetical protein [K10755]
- PpBr36_06331: uncharacterized protein [K10756]
- PpBr36_07841: hypothetical protein [K10756]
- PpBr36_08302: hypothetical protein [K10746; EC 3.1.-.-]
- PpBr36_08460: hypothetical protein [K07466]
- PpBr36_01754: hypothetical protein [K10739]
- PpBr36_04486: hypothetical protein [K10740]
- PpBr36_01500: hypothetical protein [K02327; EC 2.7.7.7]
- PpBr36_07047: hypothetical protein [K02328]
- PpBr36_04613: hypothetical protein [K03504]
- PpBr36_07224: hypothetical protein [K03505]
- PpBr36_05957: uncharacterized protein [K10747; EC 6.5.1.1, 6.5.1.6, 6.5.1.7]
